# Cationic antimicrobial peptide (CAMP) resistance - Christiangramia flava
KEGG pathway gfl01503
Organism: Christiangramia flava (Prokaryotes > Bacteria > Bacteroidota > Christiangramia)
Derived from the reference map by orthology, which does not show that the pathway is active here.
Class: Human Diseases > Drug resistance: antimicrobial

Cationic antimicrobial peptides (CAMPs) play an important role in host defense against microbial infection and are key components of the innate immune response. These are found among all classes of life ranging from prokaryotes to humans. In addition to the natural peptides, thousands of synthetic variants have been produced. CAMPs weaken the integrity of the bacterial inner and outer membranes and subsequently kill bacterial cells. On the other hand, bacteria have developed a number of mechanisms against CAMPs. These resistance mechanisms include decreased affinity to CAMPs by substitution of anionic cell surface constituents with cationic molecules; biosynthesis and crosslinking of cell envelope components; external trapping mechanisms that bind or neutralize the CAMPs by direct secretion of proteins, or the release of CAMPs binding molecules from the host cell surface; membrane efflux pumps; and production of peptidases.

Interactions and regulation (reference wiring, genes placed by orthology)
Key: -> activation, -| inhibition, => induced expression, =| repressed expression, --- binding, -+- dissociation, ..> indirect effect, -/- lost interaction, ... state change.
GRFL_0314 [acrA]/GRFL_1504 [acrA] --- GRFL_0315 [acrB]/GRFL_1503 [acrB]/GRFL_1632 [acrB]
the complex of GRFL_0314 [acrA]/GRFL_1504 [acrA] + GRFL_0315 [acrB]/GRFL_1503 [acrB]/GRFL_1632 [acrB] --- GRFL_0355 [tolC] group (GRFL_0355 [tolC], GRFL_0629 [tolC], GRFL_1081 [tolC], GRFL_1180 [tolC], GRFL_1987 [tolC])
GRFL_3503 [lpxA] -> KDO2-lipid A

Genes
GRFL_2690: N-acetylmuramoyl-L-alanine amidase [K01448; EC 3.5.1.28]
GRFL_3310: N-acetylmuramoyl-L-alanine amidase [K01448; EC 3.5.1.28]
GRFL_0447: Serine protease [K04771; EC 3.4.21.107]
GRFL_0520: Peptidyl-prolyl cis-trans isomerase [K03767; EC 5.2.1.8]
GRFL_0314: putative Co/Zn/Cd efflux system membrane fusion protein [K03585]
GRFL_1504: AcrA/AcrE family multidrug resistance protein [K03585]
GRFL_0315: Putative integral membrane efflux protein [K18138]
GRFL_1503: RND efflux system, inner membrane transporter CmeB [K18138]
GRFL_1632: Cobalt-zinc-cadmium resistance protein CzcA [K18138]
GRFL_0355: Outer membrane efflux protein [K12340]
GRFL_0629: Outer membrane component of tripartite multidrug resistance system [K12340]
GRFL_1081: hypothetical protein [K12340]
GRFL_1180: Outer membrane efflux protein precursor [K12340]
GRFL_1987: RND efflux system, outer membrane lipoprotein CmeC [K12340]
GRFL_3503: Acyl-[acyl-carrier-protein]--UDP-N-acetylglucosamine O-acyltransferase [K00677; EC 2.3.1.129]
